D-glycero-D-manno-heptose 7-phosphate biosynthesis in Cupriavidus nantongensis

Class: Carbohydrate biosynthesis. Proteins placed by automatic annotation (unreviewed entries).

Sub-pathway: D-glycero-alpha-D-manno-heptose 7-phosphate and D-glycero-beta-D-manno-heptose 7-phosphate from sedoheptulose 7-phosphate
Step 1 of 1: D-sedoheptulose-7-phosphate isomerase (EC 5.3.1.28). Genes: gmhA (A2G96_00320, A0A142JE00)
  2 D-sedoheptulose 7-phosphate = D-glycero-alpha-D-manno-heptose 7-phosphate + D-glycero-beta-D-manno-heptose 7-phosphate [RHEA:27489]
